Guanine degradation in Fusarium vanettenii 77-13-4

Class: Purine metabolism. Proteins placed by automatic annotation (unreviewed entries).

Sub-pathway: xanthine from guanine
Step 1 of 1: guanine deaminase (EC 3.5.4.3). Genes: NECHADRAFT_85963 (C7Z1Y9), NECHADRAFT_50060 (C7ZPI5)
  guanine + H2O + H(+) = xanthine + NH4(+) [RHEA:14665]

Not placed at a step:
Other members. Genes: NECHADRAFT_98216 (C7ZKF1)
